CMP-3-deoxy-D-manno-octulosonate biosynthesis in Paracidovorax anthurii

Class: Nucleotide-sugar biosynthesis. Proteins placed by automatic annotation (unreviewed entries).

Sub-pathway: CMP-3-deoxy-D-manno-octulosonate from 3-deoxy-D-manno-octulosonate and CTP
Step 1 of 1: 3-deoxy-manno-octulosonate cytidylyltransferase (EC 2.7.7.38). Genes: kdsB (AX018_10816, A0A328YH48)
  3-deoxy-alpha-D-manno-oct-2-ulosonate + CTP = CMP-3-deoxy-beta-D-manno-octulosonate + diphosphate [RHEA:23448]
